Organism: Cucurbita moschata. Proteins placed by automatic annotation (unreviewed entries).

Member: phosphoenolpyruvate carboxykinase (ATP) (EC 4.1.1.49). Genes: LOC111435951 (A0A6J1EMW3), LOC111447339 (A0A6J1FN96), LOC111446051 (A0A6J1FPB7), LOC111451085 (A0A6J1G5Q9), LOC111453577 (A0A6J1GEY4), LOC111463084 (A0A6J1HFF7)
  oxaloacetate + ATP = phosphoenolpyruvate + ADP + CO2 [RHEA:18617]

Pathway: gluconeogenesis (carbohydrate biosynthesis) in Cucurbita moschata.
